One subsystem of 2015348.3 (emmamglass/ProbioticsAndWomensHealth), a genome-scale metabolic model of Burkholderia aenigmatica: 6 reactions and 13 genes.
The model file names no subsystems; reactions are grouped by the subsystem or pathway that their identifiers have in BiGG, VMH, KEGG or MetaCyc, so a group may be only a fragment of its pathway.
Identifiers like svc:STVA_27230 are KEGG genes, often of other species, which seem to stand in for this genome's matching genes.

1. acetyl-CoA:demethylphosphinothricin N-acetyltransferase, EC 2.3.1.-, 2.3.1.183
   Demethylphosphinothricin + Acetyl-CoA <=> N-Adpt + CoA + H+  (cytosol)
   Genes: ag:CAA35093 or svc:STVA_27230 or sxi:SXIM_43020

2. N-acetyldemethylphosphinothricin:L-alanine:L-alanine ligase(AMP-forming)
   N-Adpt + H2O + 3 ATP + 2 L-Alanine <=> N-Acetyldemethylphosphinothricin tripeptide + 3 PPi + 3 AMP + 6 H+  (cytosol)
   Genes: ag:CAJ14039

3. (2-Aminoethyl)phosphonate:pyruvate aminotransferase, EC 2.6.1.37
   Ciliatine + Pyruvate <=> Phosphonoacetaldehyde + L-Alanine  (cytosol)
   Genes: bur:Bcep18194_A6497 or tbe:Trebr_0277 or bur:Bcep18194_B1916 or bcon:NL30_16325

4. Phosphonoacetate phosphonohydrolase, EC 3.11.1.2
   Fosfonet + H2O => Phosphate + Acetate + H+  (cytosol)
   Genes: bur:Bcep18194_B0352 or bur:Bcep18194_A6493

5. Phosphoenolpyruvate 2,3-phosphonomutase, EC 5.4.2.9
   3-Phosphonopyruvate => Phosphoenolpyruvate + H+  (cytosol)
   Genes: bac:BamMC406_4016

6. 3-phosphonopyruvate carboxy-lyase, EC 4.1.1.82
   H+ + 3-Phosphonopyruvate => CO2 + Phosphonoacetaldehyde  (cytosol)
   Genes: sen:SACE_4584 or bcj:BCAM1244

Genes: ag:CAA35093, svc:STVA_27230, sxi:SXIM_43020, bur:Bcep18194_A6497, tbe:Trebr_0277, bur:Bcep18194_B1916, bcon:NL30_16325, bur:Bcep18194_B0352, bur:Bcep18194_A6493, bac:BamMC406_4016, sen:SACE_4584, bcj:BCAM1244, ag:CAJ14039

Subsystem: Phosphonate and phosphinate metabolism